Organism: Bathymodiolus thermophilus thioautotrophic gill symbiont. Proteins placed by automatic annotation (unreviewed entries).

Other members. Genes: acpP (THERMOS_1664, A0A1J5U934)

Pathway: KDO(2)-lipid A biosynthesis (glycolipid biosynthesis) in Bathymodiolus thermophilus thioautotrophic gill symbiont.
